Pathway: Phenazine biosynthesis - Flavobacterium crocinum
KEGG pathway fcr00405
Organism: Flavobacterium crocinum (Prokaryotes > Bacteria > Bacteroidota > Flavobacterium)
The steps and any description are KEGG's general ones. This genome's genes are matched to them by orthology.
Class: Metabolism > Biosynthesis of other secondary metabolites

[Reactions]
  (5S,6S)-6-Amino-5-hydroxycyclohexa-1,3-diene-1-carboxylate <=> (1R,6S)-6-Amino-5-oxocyclohex-2-ene-1-carboxylate (R09707, EC 5.3.3.17). Catalysed by trans-2,3-dihydro-3-hydroxyanthranilate isomerase: HYN56_12415.
  Chorismate => Anthranilate. Chorismate + L-Glutamine <=> Anthranilate + Pyruvate + L-Glutamate (R00986, EC 4.1.3.27). Catalysed by anthranilate synthase component I: HYN56_24065; anthranilate synthase component II: HYN56_24075.
